# PTK7
Organism: Ovis aries

Receptors in cell-cell communication lists:
1. ADGRD1: listed by ConnectomeDB2025; inferred from the human pair; PMID 37354459